Organism: Rattus norvegicus (translated from human by orthology)
Evidence: text mining, prediction, high-throughput screens or automatic expansion of pathway diagrams; not curated as such by hand

Text-mined or predicted regulation:
Igf1r (Insulin-like growth factor 1 receptor) acts on [this gene product] [NetworKIN; PMID 17570479]
A6IUY8 induces transcription of [this gene product] [ExTRI; PMID 21471217]
A6K0R2 induces transcription of [this gene product] [ExTRI; PMID 15681849]
Tp53 (Cellular tumor antigen p53) induces transcription of [this gene product] [ExTRI; PMID 15044858]
Transcription factors without a cited paper, each regulates transcription of [this gene product]: A0A8I5ZMQ8, A6IHU9, Egr1, Tfap2c [PAZAR, DoRothEA confidence D]; Suz12, Tcf12 [ENCODE-proximal]

Target: A0A0G2K2R3
Identifier: A0A0G2K2R3